Phytohormone action > strigolactone > perception and signal transduction > signal transducer (MAX2)
Manihot esculenta, MapMan bin assignment (MapMan store resource 540)

Identifier: 11.9.2.2
Parent bin: Phytohormone action > strigolactone > perception and signal transduction

Genes assigned to this bin (2):
- LOC110604769 (F-box/LRR-repeat MAX2 homolog A)
- LOC110605338 (F-box/LRR-repeat MAX2 homolog A)
